Organism: Vaccinium macrocarpon
Source: MapMan bin assignment (PLAZA 5.0)

Genes assigned to this bin (1):
- vmacro20901

MapMan bin: Protein biosynthesis > organelle machinery > mitochondrial ribosome > large ribosomal subunit proteome > component mtRPL5
Identifier: 17.7.1.1.6
Parent bin: Protein biosynthesis > organelle machinery > mitochondrial ribosome > large ribosomal subunit proteome
